Chorismate biosynthesis in Nelumbo nucifera

Class: Metabolic intermediate biosynthesis. Proteins placed by automatic annotation (unreviewed entries).

Sub-pathway: chorismate from D-erythrose 4-phosphate and phosphoenolpyruvate
Step 1 of 7: 3-deoxy-7-phosphoheptulonate synthase (EC 2.5.1.54). Genes: LOC104604561 (A0A1U8AJ62), LOC104606377 (A0A1U8APT9), LOC104608661 (A0A1U8AY14), HUJ06_019770 (A0A822XDQ2), HUJ06_019771 (A0A822XL94), HUJ06_023459 (A0A822XSW3), HUJ06_015388 (A0A822ZC71)
  D-erythrose 4-phosphate + phosphoenolpyruvate + H2O = 7-phospho-2-dehydro-3-deoxy-D-arabino-heptonate + phosphate [RHEA:14717]
Step 5 of 7: shikimate kinase (EC 2.7.1.71). Genes: LOC104600011 (A0A1U8AFG3)
  shikimate + ATP = 3-phosphoshikimate + ADP + H(+) [RHEA:13121]
Step 6 of 7: 3-phosphoshikimate 1-carboxyvinyltransferase (EC 2.5.1.19). Genes: LOC104602250 (A0A1U8ABI8)
  3-phosphoshikimate + phosphoenolpyruvate = 5-O-(1-carboxyvinyl)-3-phosphoshikimate + phosphate [RHEA:21256]
Step 7 of 7: chorismate synthase (EC 4.2.3.5). Genes: LOC104602632 (A0A1U8AB69), HUJ06_029451 (A0A822Y7G5)
  5-O-(1-carboxyvinyl)-3-phosphoshikimate = chorismate + phosphate [RHEA:21020]

Not placed at a step:
Other members. Genes: LOC104585665 (A0A1U7YTB9), LOC104588429 (A0A1U7YYL0), HUJ06_012320 (A0A822YQ43), HUJ06_008556 (A0A822Z381)
